# Chromatin organisation > post-translational histone modification > PRC1 bifunctional histone ubiquitination and methylation reader complex > associated factors > regulatory protein (VAL)

Organism: Calamus simplicifolius
Source: MapMan bin assignment (PLAZA 5.0)

Genes assigned to this bin (5):
CALSI_Maker00008220, CALSI_Maker00006201, CALSI_Maker00036478, CALSI_Maker00039300, CALSI_Maker00027503

Identifier: 12.3.6.2.3
Parent bin: Chromatin organisation > post-translational histone modification > PRC1 bifunctional histone ubiquitination and methylation reader complex > associated factors
